Pathway: Inositol phosphate metabolism - Acetivibrio thermocellus ATCC 27405
KEGG pathway cth00562
Organism: Acetivibrio thermocellus ATCC 27405 (Prokaryotes > Bacteria > Clostridia > Acetivibrio)
Projected from a reference pathway through KEGG orthologs, so not all of it need apply to this organism.
Class: Metabolism > Carbohydrate metabolism

Reactions
* 1-Phosphatidyl-D-myo-inositol => Inositol 1-phosphate. 1-Phosphatidyl-D-myo-inositol + H2O <=> Inositol 1-phosphate + 1,2-Diacyl-sn-glycerol (R03332, EC 3.1.4.3). Catalysed by phospholipase C: Cthe_3193.
